Organism: Dioscorea dumetorum
Source: MapMan bin assignment (PLAZA 5.0)

Genes assigned to this bin (3):
- DDU845G0016
- DDU440G0196
- DDU506G0128

MapMan bin: Cellular respiration > oxidative phosphorylation > cytochrome c oxidase complex > core components > component COX6b
Identifier: 2.4.5.1.7
Parent bin: Cellular respiration > oxidative phosphorylation > cytochrome c oxidase complex > core components
